Type II secretion/Type IV pili in Mangrovivirga cuniculi R1DC9

Genome GCF_005166025.1 (Bacteroidota); 5 of 27 orthologous groups present.

- GspD, Type II/type III secretion systems/type IV pilus secretin GspD/PulD/PilQ/YscC/InvG/EscC/HrcC,GspD/ SctC family (COG1450): DCC35_RS02815 (WP_137089363.1, 644 aa)
- GspE, Type II secretion system/type IV pilus assembly ATPase GspE/PulE/PilB (COG2804): DCC35_RS02810 (WP_137089362.1, 474 aa)
- GspF, Type II secretion system/type IV pilus membrane platform protein GspF/PulF/PilC (COG1459): DCC35_RS02780 (WP_137089356.1, 380 aa)
- GspO, Type II secretion system/type IV prepilin peptidase GspO/PulO/PilD (COG2165): DCC35_RS02805 (WP_137089361.1, 138 aa)
- PilF, Type IV pilus assembly pilotin PilF, contains TPR repeats (COG3063): DCC35_RS03010 (WP_137089401.1, 868 aa), DCC35_RS06600 (WP_175402747.1, 510 aa), DCC35_RS08525 (WP_137090384.1, 593 aa), DCC35_RS08585 (WP_137090395.1, 309 aa), DCC35_RS11260 (WP_137090889.1, 689 aa), DCC35_RS11365 (WP_137090917.1, 399 aa), DCC35_RS13850 (WP_137091369.1, 631 aa), DCC35_RS15275 (WP_137091626.1, 243 aa), DCC35_RS16665 (WP_175402846.1, 235 aa)
Not found in this genome: EpsS (COG6003), FimT (COG4970), GspC (COG3031), GspL (COG4972), GspM (COG3166), GspN (COG6001), GspO (COG1989), GspS (COG6002), ComE (COG4796), PulJ (COG4795), PilO (COG3167), FimV (COG3170), PilA (COG4969), PilE (COG4968), PilJ (COG6004), PilT (COG2805), PilV (COG4967), PilW (COG4966), PilX (COG4726), PilY1 (COG3419), PilX2 (COG6006), PilY2 (COG6005)
